Carbohydrate metabolism > sucrose metabolism > degradation > invertase activities > acid beta-fructofuranosidase (VIN)
Punica granatum, MapMan bin assignment (PLAZA 5.0)

Identifier: 3.1.4.1.2
Parent bin: Carbohydrate metabolism > sucrose metabolism > degradation > invertase activities

Genes assigned to this bin (2):
- PGR031G2097
- PGR042G3041
